Pentose phosphate pathway in Natrinema zhouii

Class: Carbohydrate degradation. Proteins placed by automatic annotation (unreviewed entries).

Sub-pathway: D-ribose 5-phosphate from D-ribulose 5-phosphate (non-oxidative stage)
Step 1 of 1: ribose-5-phosphate isomerase (EC 5.3.1.6). Genes: rpiA (HYG81_10680, A0A7D6CNW4)
  aldehydo-D-ribose 5-phosphate = D-ribulose 5-phosphate [RHEA:14657]

Sub-pathway: D-ribulose 5-phosphate from D-glucose 6-phosphate (oxidative stage)
Step 1 of 3: glucose-6-phosphate dehydrogenase [NAD(P)(+)] (EC 1.1.1.363). Genes: HYG81_12865 (A0A7D6CPH7)
  D-glucose 6-phosphate + NAD(+) = 6-phospho-D-glucono-1,5-lactone + NADH + H(+) [RHEA:38215]

Not placed at a step:
Member: phosphogluconate dehydrogenase (NAD(+)-dependent, decarboxylating) (EC 1.1.1.343). Genes: gnd (HYG81_08270, A0A7D6GWX3)
  6-phospho-D-gluconate + NAD(+) = D-ribulose 5-phosphate + CO2 + NADH [RHEA:33023]
